A KEGG organism pathway
Organism: Parathermosynechococcus lividus (Prokaryotes > Bacteria > Cyanobacteriota > Parathermosynechococcus)
The steps and any description are KEGG's general ones. This genome's genes are matched to them by orthology.

Reactions:
- L-Asparagine => L-Aspartate. L-Asparagine + H2O <=> L-Aspartate + Ammonia (R00485, EC 3.5.1.1). Catalysed by L-asparaginase / beta-aspartyl-peptidase: BRW62_05520.
- 3-Cyano-L-alanine => gamma-Glutamyl-beta-cyanoalanine. 3-Cyano-L-alanine + L-Glutamate <=> gamma-Glutamyl-beta-cyanoalanine + H2O (R03970, EC 2.3.2.2). Catalysed by gamma-glutamyltranspeptidase / glutathione hydrolase: BRW62_04720.
- 3-Aminopropiononitrile => gamma-Glutamyl-beta-aminopropiononitrile. 3-Aminopropiononitrile + L-Glutamate <=> gamma-Glutamyl-beta-aminopropiononitrile + H2O (R03971, EC 2.3.2.2). Catalysed by gamma-glutamyltranspeptidase / glutathione hydrolase: BRW62_04720.
- Dhurrin => (S)-4-Hydroxymandelonitrile. Dhurrin + H2O <=> (S)-4-Hydroxymandelonitrile + beta-D-Glucose (R10035, EC 3.2.1.21). Catalysed by beta-glucosidase: BRW62_05645.
- Glycine <=> L-Serine. 5,10-Methylenetetrahydrofolate + Glycine + H2O <=> Tetrahydrofolate + L-Serine (R00945, EC 2.1.2.1). Catalysed by glycine hydroxymethyltransferase: glyA (BRW62_04845).
- Prunasin => Mandelonitrile. Prunasin + H2O <=> Mandelonitrile + D-Glucose (R02558, EC 3.2.1.21). Catalysed by beta-glucosidase: BRW62_05645.
- Amygdalin => Prunasin. Prunasin + D-Glucose <=> Amygdalin + H2O (R02985, EC 3.2.1.21). Catalysed by beta-glucosidase: BRW62_05645.
- Lotaustralin => (2R)-2-Hydroxy-2-methylbutanenitrile. Lotaustralin + H2O <=> (2R)-2-Hydroxy-2-methylbutanenitrile + beta-D-Glucose (R10039, EC 3.2.1.21). Catalysed by beta-glucosidase: BRW62_05645.
- Linamarin => Acetone cyanohydrin. Linamarin + H2O <=> Acetone cyanohydrin + beta-D-Glucose (R10040, EC 3.2.1.21). Catalysed by beta-glucosidase: BRW62_05645.

This pathway is Cyanoamino acid metabolism - Parathermosynechococcus lividus.
KEGG pathway slw00460
Class: Metabolism > Metabolism of other amino acids
